Clusters of the STRING functional association network
Organism: [Clostridium] scindens ATCC 35704
Each line gives the genes, then the name.

cysL_1, SrpC_1, chrA1_1, EDS08826.1, AraC_1, EDS08828.1, YicJ_1, cynR_1, catM, EDS07985.1, CmpR_2, SoxS_2, araC_6, CmpR_5, EDS07737.1, mscL, cmpR_4, EDS07466.1, alkA, gltC_1, GltR, ProX_1, btr_1, Btr_2, AdaA_2, cysB, EDS05784.1, KtrA_3, ktrB_2, EDS05789.1, EDS05790.1, Ogt, EDS05792.1, cynR_2, AdeQ, AraC_4, EDS05538.1, GltC_3, HcaR, CmpR_1, MelR, EDS05177.1, EDS05179.1, benM, EDS05296.1, agcS-3, EDS05302.1, EDS05303.1, sthA, EDS05305.1, cmpR_3, CysL_3, rhaS_2 -> Mixed, incl. Transcription regulator HTH, LysR, and DNA binding HTH domain, AraC-type
cysL_1, SrpC_1, chrA1_1, EDS08826.1, AraC_1, EDS08828.1, YicJ_1, cynR_1, catM, EDS07985.1, CmpR_2, SoxS_2, araC_6, CmpR_5, EDS07737.1, mscL, cmpR_4, EDS07466.1, gltC_1, btr_1, Btr_2, AdaA_2, AraC_4, EDS05538.1, GltC_3, HcaR, CmpR_1, MelR, EDS05177.1, EDS05179.1, benM, EDS05296.1, agcS-3, EDS05302.1, EDS05303.1, sthA, EDS05305.1, cmpR_3, CysL_3, rhaS_2 -> Mixed, incl. Transcription regulator HTH, LysR, and DNA binding HTH domain, AraC-type
cysL_1, SrpC_1, chrA1_1, EDS08826.1, AraC_1, EDS08828.1, YicJ_1, cynR_1, catM, EDS07985.1, CmpR_2, SoxS_2, araC_6, CmpR_5, EDS07737.1, mscL, cmpR_4, EDS07466.1, gltC_1, btr_1, Btr_2, AdaA_2, AraC_4, EDS05538.1, GltC_3, HcaR, CmpR_1, MelR, EDS05177.1, EDS05179.1, benM, CysL_3, rhaS_2 -> Transcription regulator HTH, LysR, and DNA binding HTH domain, AraC-type
AraC_1, cynR_1, catM, EDS07985.1, CmpR_2, SoxS_2, araC_6, CmpR_5, EDS07737.1, gltC_1, btr_1, Btr_2, AdaA_2, AraC_4, EDS05538.1, GltC_3, HcaR, CmpR_1, MelR, EDS05177.1, EDS05179.1, benM, CysL_3, rhaS_2 -> Transcription regulator HTH, LysR, and AraC-type arabinose-binding/dimerisation domain
AraC_1, cynR_1, catM, EDS07985.1, CmpR_2, SoxS_2, araC_6, gltC_1, btr_1, Btr_2, AdaA_2, AraC_4, EDS05538.1, GltC_3, HcaR, CmpR_1, MelR, CysL_3, rhaS_2 -> DNA binding HTH domain, AraC-type, and Transcription regulator HTH, LysR
cynR_1, catM, EDS07985.1, CmpR_2, gltC_1, EDS05538.1, GltC_3, HcaR, CmpR_1, CysL_3 -> Transcription regulator HTH, LysR
gltC_1, GltC_3, HcaR, CmpR_1, CysL_3 -> LysR substrate binding domain
AraC_1, SoxS_2, araC_6, btr_1, AdaA_2 -> AraC-type arabinose-binding/dimerisation domain
lexA, yneA, recG, recA, recX, radA -> Mixed, incl. DNA recombination and repair protein RecA-like, ATP-binding domain, and Autocatalytic cleavage
cysL_1, SrpC_1, chrA1_1, EDS08826.1, EDS08828.1, YicJ_1 -> Mixed, incl. Chromate transport, and Anaerobic sulphatase maturase, radical SAM
EDS05302.1, EDS05303.1, sthA, EDS05305.1, cmpR_3 -> Mixed, incl. Chorismate mutase type II, and FAD dependent oxidoreductase
alkA, cysB, EDS05784.1, KtrA_3, ktrB_2, EDS05789.1, EDS05790.1, Ogt, EDS05792.1, cynR_2, AdeQ -> Mixed, incl. Potassium ion transport, and Azaguanine-like transporters
cysB, EDS05784.1, KtrA_3, ktrB_2, EDS05789.1, EDS05790.1 -> Mixed, incl. Alpha/beta hydrolase family, and Regulator of K+ conductance, N-terminal
alkA, Ogt, EDS05792.1, cynR_2, AdeQ -> Mixed, incl. Azaguanine-like transporters, and Oxidized base lesion DNA N-glycosylase activity
EDS08594.1, EDS08595.1, EDS08596.1, brnQ, EDS08588.1, EDS08589.1, EDS06913.1, EDS06914.1, EDS06915.1, yvdT_1, EDS06124.1, EDS06125.1, EDS06126.1, EDS05860.1, EDS05861.1, EDS05862.1, EDS05867.1, EDS05868.1, EDS05869.1, EDS05871.1, EDS05872.1, Smc_1, EDS05874.1, EDS05854.1, EDS05855.1, EDS05368.1, EDS05341.1, EDS05342.1, mntP_2, mftC_1, mprF-3, dhaS, EDS04870.1 -> Mostly uncharacterized, incl. Protein of unknown function DUF6467, and Bacterial regulatory proteins, tetR family
EDS08594.1, EDS08595.1, EDS08596.1, brnQ, EDS08588.1, EDS08589.1, EDS06913.1, EDS06914.1, EDS06915.1, yvdT_1, EDS05867.1, EDS05868.1, EDS05869.1, EDS05871.1, EDS05872.1, Smc_1, EDS05874.1, EDS05341.1, EDS05342.1, mntP_2, mftC_1, mprF-3, dhaS, EDS04870.1 -> Mostly uncharacterized, incl. Protein of unknown function DUF6467, and Bacterial regulatory proteins, tetR family
EDS08594.1, EDS08595.1, EDS08596.1, brnQ, EDS08588.1, EDS08589.1, yvdT_1, EDS05867.1, EDS05868.1, EDS05869.1, EDS05871.1, EDS05872.1, Smc_1, EDS05874.1, EDS05341.1, EDS05342.1 -> Mostly uncharacterized, incl. Peptidase M19, and BspA type Leucine rich repeat region
EDS05871.1, EDS05872.1, Smc_1, EDS05874.1, EDS05341.1, EDS05342.1 -> Mixed, incl. Alpha/beta hydrolase fold, and DNA topoisomerase type II (double strand cut, ATP-hydrolyzing) activity
EDS08594.1, EDS08595.1, EDS08596.1, brnQ, yvdT_1 -> Mixed, incl. BspA type Leucine rich repeat region, and Amino-acid transport
mntP_2, mftC_1, mprF-3, dhaS, EDS04870.1 -> Mixed, incl. HI0933-like protein, and Manganese ion transport
dnaG, ssb_2, polC, holA, dnaA, dnaN, dnaX, dnaX_1, topB_2, dnaE, dnaB, ssb_1, EDS05074.1 -> DNA replication, and DNA replication initiation
EDS05860.1, EDS05861.1, EDS05862.1, EDS05854.1, EDS05855.1 -> Uncharacterized
EDS08076.1, EDS08077.1, SigR, EDS08079.1, EDS08080.1, Gph_3, pdxB-5, gph_1, GarK, EDS05126.1, EDS05127.1, EDS05128.1, EDS05129.1, EDS05130.1, pdxB-6 -> Mixed, incl. Glyoxylate and dicarboxylate metabolism, and Transposase IS200-like
EDS08080.1, Gph_3, pdxB-5, gph_1, GarK, pdxB-6 -> Haloacid dehalogenase-like hydrolase, and D-isomer specific 2-hydroxyacid dehydrogenase, NAD-binding domain conserved site
holA, dnaN, dnaX, dnaX_1, dnaE -> DNA polymerase complex
EDS05126.1, EDS05127.1, EDS05128.1, EDS05129.1, EDS05130.1 -> Mixed, incl. Extracellular region
SteT, EDS08133.1, EDS08134.1, bphD, EDS08305.1, EDS08306.1, EDS08307.1, EDS08339.1, EDS08340.1, hadI, EDS07690.1, yvdT_2, ydfJ, EDS07693.1, DesVI, hslO, EDS07697.1, EDS07770.1, EDS07771.1, EDS07772.1, EDS07773.1, EDS07432.1, EDS07433.1, RclA, EDS07435.1, EDS07436.1, EDS07437.1, EDS07438.1, EDS07439.1, EDS07440.1, EDS06908.1, EDS06678.1, EDS05691.1, EDS05692.1, icaR, EDS05694.1, EDS05695.1, EDS05696.1, TtgR, EDS05698.1, EDS04949.1 -> Mostly uncharacterized, incl. Putative ABC-transporter type IV, and Bacterial regulatory proteins, tetR family
SteT, EDS08133.1, EDS08134.1, bphD, EDS08305.1, EDS08306.1, EDS08307.1, EDS08339.1, EDS08340.1, hadI, EDS07690.1, yvdT_2, ydfJ, EDS07693.1, DesVI, hslO, EDS07697.1, EDS07770.1, EDS07771.1, EDS07772.1, EDS07773.1, EDS06908.1, EDS06678.1, EDS04949.1 -> Mostly uncharacterized, incl. Putative ABC-transporter type IV, and MMPL family
SteT, EDS08133.1, EDS08134.1, bphD, EDS08305.1, EDS08306.1, EDS08307.1, EDS08339.1, EDS08340.1, hadI, EDS06908.1, EDS06678.1, EDS04949.1 -> Mixed, incl. Putative ABC-transporter type IV, and Rhomboid-like superfamily
EDS08133.1, hadI, EDS06908.1, EDS06678.1, EDS04949.1 -> Putative ABC-transporter type IV, and ATPase, BadF/BadG/BcrA/BcrD type
EDS07690.1, yvdT_2, ydfJ, EDS07693.1, DesVI, hslO, EDS07697.1 -> Mixed, incl. MMPL family, and Methyltransferase domain
EDS07432.1, EDS07433.1, RclA, EDS07435.1, EDS07436.1, EDS07437.1, EDS07438.1, EDS07439.1, EDS07440.1, EDS05691.1, EDS05692.1, icaR, EDS05694.1, EDS05695.1, EDS05696.1, TtgR, EDS05698.1 -> Mostly uncharacterized, incl. Bacterial regulatory proteins, tetR family, and Protein of unknown function DUF975
EDS07435.1, EDS07436.1, EDS07437.1, EDS07438.1, EDS07439.1, EDS07440.1 -> Mixed, incl. Protein of unknown function DUF2975, and VanZ-like
EDS05691.1, EDS05692.1, icaR, EDS05694.1, EDS05695.1, EDS05696.1, TtgR, EDS05698.1 -> Mixed, incl. Protein of unknown function DUF975, and Bacterial regulatory proteins, tetR family
DdpX, EDS07867.1, ImmR_3, EDS07731.1, EDS07732.1, EDS07733.1, EDS07734.1, EDS07059.1, EDS07060.1, EDS07061.1, EDS07062.1, EDS07063.1, EDS07064.1, EDS07065.1, EDS07066.1, EDS07067.1, EDS07068.1, EDS07069.1, EDS07070.1, ribN, arnE, EDS07075.1, immR_4, EDS05494.1, EDS05024.1, immR_8, smc_2, EDS05147.1, EDS05148.1, paiA -> Mixed, incl. Helix-turn-helix XRE-family like proteins, and Bacterial transcription activator, effector binding
EDS07059.1, EDS07060.1, EDS07061.1, EDS07062.1, EDS07063.1, EDS07064.1, EDS07065.1, EDS07066.1, EDS07067.1, EDS07068.1, EDS07069.1, EDS07070.1, ribN, arnE, EDS07075.1 -> Mixed, incl. Bacterial transcription activator, effector binding, and EamA domain
EDS07064.1, EDS07065.1, EDS07066.1, EDS07067.1, EDS07068.1, EDS07069.1 -> Mixed, incl. Bacterial transcription activator, effector binding, and WYL domain
EDS07059.1, EDS07060.1, EDS07061.1, EDS07062.1, EDS07063.1 -> Mixed, incl. YoaP-like, and Maltose acetyltransferase
DdpX, EDS07867.1, ImmR_3, immR_4, EDS05494.1, EDS05024.1, immR_8, smc_2, EDS05147.1, EDS05148.1, paiA -> Mixed, incl. Helix-turn-helix XRE-family like proteins, and Dipeptidase
ImmR_3, immR_4, EDS05494.1, EDS05024.1, immR_8 -> SpoVT / AbrB like domain, and Helix-turn-helix XRE-family like proteins
